MapMan bin: Protein biosynthesis > translation initiation > Pre-Initiation Complex (PIC) module > eIF2 Met-tRNA binding factor activity > eIF2-regulatory factor (eIF5C)
Species: Malus domestica
Database: MapMan bin assignment (PLAZA 5.0)
Identifier: 17.4.1.2.4
Parent bin: Protein biosynthesis > translation initiation > Pre-Initiation Complex (PIC) module > eIF2 Met-tRNA binding factor activity

Genes assigned to this bin (4):
MD13G1060900, MD04G1245300, MD00G1113300, MD12G1086500
